Organism: Adhaeribacter soli. Proteins placed by automatic annotation (unreviewed entries).

Sub-pathway: (R)-pantoate from 3-methyl-2-oxobutanoate
Step 1 of 2: 3-methyl-2-oxobutanoate hydroxymethyltransferase (EC 2.1.2.11). Genes: panB (F0P94_05205, A0A5N1J6J9)
  (6R)-5,10-methylene-5,6,7,8-tetrahydrofolate + 3-methyl-2-oxobutanoate + H2O = 2-dehydropantoate + (6S)-5,6,7,8-tetrahydrofolate [RHEA:11824]

Sub-pathway: (R)-pantothenate from (R)-pantoate and beta-alanine
Step 1 of 1: pantoate--beta-alanine ligase (AMP-forming) (EC 6.3.2.1). Genes: panC (F0P94_13050, A0A5N1IRZ9)
  (R)-pantoate + beta-alanine + ATP = (R)-pantothenate + AMP + diphosphate + H(+) [RHEA:10912]

Pathway: (R)-pantothenate biosynthesis (cofactor biosynthesis) in Adhaeribacter soli.
